A KEGG organism pathway
Organism: Zymomonas mobilis subsp. mobilis CP4 = NRRL B-14023 (Prokaryotes > Bacteria > Alphaproteobacteria > Zymomonas)
The steps and any description are KEGG's general ones. This genome's genes are matched to them by orthology.

Reaction sequence 1
1) L-Aspartate => 4-Phospho-L-aspartate. ATP + L-Aspartate <=> ADP + 4-Phospho-L-aspartate (R00480, EC 2.7.2.4). Catalysed by aspartate kinase: lysC (A265_01507).
2) 4-Phospho-L-aspartate => L-Aspartate 4-semialdehyde. L-Aspartate 4-semialdehyde + Orthophosphate + NADP+ <=> 4-Phospho-L-aspartate + NADPH + H+ (R02291, EC 1.2.1.11). Catalysed by aspartate-semialdehyde dehydrogenase: asd2 (A265_01720).
3) L-Aspartate 4-semialdehyde <=> L-Homoserine. L-Homoserine + NAD+ <=> L-Aspartate 4-semialdehyde + NADH + H+ (R01773, EC 1.1.1.3). Catalysed by homoserine dehydrogenase: hom (A265_00790). Alternatively: L-Homoserine + NADP+ <=> L-Aspartate 4-semialdehyde + NADPH + H+ (R01775, EC 1.1.1.3). Catalysed by homoserine dehydrogenase: hom.
4) L-Homoserine => O-Phospho-L-homoserine. ATP + L-Homoserine <=> ADP + O-Phospho-L-homoserine (R01771, EC 2.7.1.39). Catalysed by homoserine kinase type II: thrB (A265_01557).
5) O-Phospho-L-homoserine => L-Threonine. O-Phospho-L-homoserine + H2O <=> L-Threonine + Orthophosphate (R01466, EC 4.2.3.1). Catalysed by threonine synthase: thrC (A265_01280).

Reaction sequence 2
1) 3-Phospho-D-glycerate <=> 3-Phosphonooxypyruvate. 3-Phospho-D-glycerate + NAD+ <=> 3-Phosphonooxypyruvate + NADH + H+ (R01513, EC 1.1.1.95). Catalysed by D-3-phosphoglycerate dehydrogenase / 2-oxoglutarate reductase: serA (A265_01476).
2) 3-Phosphonooxypyruvate <=> O-Phospho-L-serine. O-Phospho-L-serine + 2-Oxoglutarate <=> 3-Phosphonooxypyruvate + L-Glutamate (R04173, EC 2.6.1.52). Catalysed by phosphoserine aminotransferase: serC (A265_01477).
3) O-Phospho-L-serine => L-Serine. O-Phospho-L-serine + H2O <=> L-Serine + Orthophosphate (R00582, EC 3.1.3.3). Catalysed by phosphoserine phosphatase: serB (A265_00194).

Further reactions
* Glycine <=> L-Serine. 5,10-Methylenetetrahydrofolate + Glycine + H2O <=> Tetrahydrofolate + L-Serine (R00945, EC 2.1.2.1). Catalysed by glycine hydroxymethyltransferase: glyA2 (A265_00133).
* L-Serine => Pyruvate. L-Serine <=> Pyruvate + Ammonia (R00220, EC 4.3.1.17, 4.3.1.19). Catalysed by L-serine dehydratase: sdaB (A265_01049); threonine dehydratase: tdcB (A265_00065).
* Dihydrolipoylprotein => Lipoylprotein. Dihydrolipoylprotein + NAD+ <=> Lipoylprotein + NADH + H+ (R03815, EC 1.8.1.4). Catalysed by dihydrolipoyl dehydrogenase: lpd (A265_00761).
* L-Threonine <=> Glycine. L-Threonine <=> Glycine + Acetaldehyde (R00751, EC 4.1.2.48). Catalysed by threonine aldolase: ltaE (A265_00009).
* Glycine => 5-Aminolevulinate. Succinyl-CoA + Glycine <=> 5-Aminolevulinate + CoA + CO2 (R00830, EC 2.3.1.37). Catalysed by 5-aminolevulinate synthase: hemA (A265_00135).
* Glycine <=> L-Allothreonine. L-Allothreonine <=> Glycine + Acetaldehyde (R06171, EC 4.1.2.48). Catalysed by threonine aldolase: ltaE.
* L-Threonine => 2-Oxobutanoate. L-Threonine <=> 2-Oxobutanoate + Ammonia (R00996, EC 4.3.1.19). Catalysed by threonine dehydratase: tdcB.
* L-Serine => Phosphatidylserine. CDP-diacylglycerol + L-Serine <=> CMP + Phosphatidylserine (R01800, EC 2.7.8.8). Catalysed by CDP-diacylglycerol---serine O-phosphatidyltransferase: A265_00172.
* L-Serine => L-Tryptophan. L-Serine + Indoleglycerol phosphate <=> L-Tryptophan + D-Glyceraldehyde 3-phosphate + H2O (R02722, EC 4.2.1.20). Catalysed by tryptophan synthase alpha chain: trpA (A265_00690); tryptophan synthase beta chain: trpB (A265_00689).
* D-Glycerate <=> Hydroxypyruvate. D-Glycerate + NAD+ <=> Hydroxypyruvate + NADH + H+ (R01388, EC 1.1.1.81). Catalysed by glyoxylate/hydroxypyruvate reductase: ghrA (A265_01288).
* D-Glycerate <=> Hydroxypyruvate. D-Glycerate + NADP+ <=> Hydroxypyruvate + NADPH + H+ (R01392, EC 1.1.1.79, 1.1.1.81). Catalysed by glyoxylate/hydroxypyruvate reductase: ghrA.
* D-Glycerate => 2-Phospho-D-glycerate. D-Glycerate + ATP <=> 2-Phospho-D-glycerate + ADP (R08572, EC 2.7.1.165). Catalysed by glycerate 2-kinase: glxK (A265_01158).
* 2-Phospho-D-glycerate <=> 3-Phospho-D-glycerate (R01518, EC 5.4.2.11). Catalysed by 2,3-bisphosphoglycerate-dependent phosphoglycerate mutase: gpmA (A265_00092).

Name of this pathway: Glycine, serine and threonine metabolism - Zymomonas mobilis subsp. mobilis CP4 = NRRL B-14023
KEGG pathway zmc00260
Class: Metabolism > Amino acid metabolism

Modules complete in this genome
* Serine biosynthesis, glycerate-3P => serine (M00020)
* Threonine biosynthesis, aspartate => homoserine => threonine (M00018)
